One subsystem of EMBL GEMs Halobacillus mangrovi KTB 131, a genome-scale metabolic model of Halobacillus mangrovi KTB 131: 5 reactions and 1 gene.
The model file names no subsystems; reactions are grouped by the subsystem or pathway that their identifiers have in BiGG, VMH, KEGG or MetaCyc, so a group may be only a fragment of its pathway.

reaction | equation | compartment | EC | gene rule | PMID
Allantoinase | Allantoin + H2O → Allantoate + H+ | cytosol | 3.5.2.5 | - | -
Nitrate reductase (Menaquinol-8) (periplasm) | Menaquinol 8 [cytosol] + Nitrate [periplasm] → Menaquinone 8 [cytosol] + H2O [periplasm] + Nitrite [periplasm] | several | 1.7.99.4 | - | -
Nitric oxide dioxygenase | NADH + 2 Nitric oxide + 2 O2 → H+ + NAD+ + 2 Nitrate | cytosol | 1.14.12.17 | WP_085027180.1 | -
Nitric oxide dioxygenase | NADPH + 2 Nitric oxide + 2 O2 → H+ + NADP+ + 2 Nitrate | cytosol | 1.14.12.17 | WP_085027180.1 | -
Ureidoglycolate hydrolase | 2 H+ + H2O + (-)-Ureidoglycolate → CO2 + Glyoxylate + 2 Ammonium | cytosol | 3.5.3.19 | - | -

Subsystem: Nitrogen metabolism